Aspartate biosynthesis I

Organism: Zea mays ver5
Source: Plant Reactome R-ZMY-1119281; GO: L-aspartate biosynthetic process (GO:0006532)

Inferred computationally, by protein orthology, from the curated rice pathway; names of forms and residue numbers follow that pathway's proteins.

Parent pathway: Amino acid biosynthesis

Steps:

Step 1. Aspartate aminotransferase
Inputs: L-Glu + OA
Outputs: L-Asp + 2OG
Location: cytosol
Catalysed by: aspartate transaminase, L-aspartate:2-oxoglutarate transaminase activity (EC 2.6.1.1)
Where:
  L-Glu = L-glutamate(1-)
  OA = oxaloacetate(2-)
  L-Asp = L-aspartate(1-)
  2OG = 2-oxoglutarate(2-)
  aspartate transaminase = any of Zm00001eb238900, Zm00001eb257910, Zm00001eb152450, Zm00001eb146400
Follows, from another pathway: Asparaginase (in Asparagine degradation I)
Leads on, in another pathway, to: Formation of L-Asn catalyzed by asparagine synthase (in Asparagine biosynthesis)

Participating genes (4): Zm00001eb146400, Zm00001eb152450, Zm00001eb238900, Zm00001eb257910